EMBL GEMs Neosynechococcus sphagnicola sy1 CAUP A 1101: Exchange and demand reactions
Organism: Neosynechococcus sphagnicola sy1 CAUP A 1101
93 reactions.

Boundary reactions, extracellular space, both ways: H2O; 1,4-alpha-D-glucan; Meso-2,6-Diaminoheptanedioate; H+; Bicarbonate; L-Leucine; 3'-AMP; 3'-cmp; 4-Aminobenzoate; 4-Hydroxybenzoate; 4-Hydroxy-L-threonine; Chloride; L-alanine-D-glutamate-meso-2,6-diaminoheptanedioate-D-alanine; Acetaldehyde; Choline; Phosphate; Ammonium; Aminoimidazole-riboside; L-Asparagine; L-Arginine; Maltose; N-Acetyl-D-glucosamine(anhydrous)N-Acetylmuramic acid; Fe3+; Ornithine; L-Phenylalanine; Arsenite; Arsenate; Potassium; Calcium; Magnesium; Mn2+; Co2+; Zinc; Succinate; Formate; CO2; Cu2+; Cu+; O2; L-Glutamate; Dodecanoate (n-C12:0); Dihydroxyacetone; Octadecanoate (n-C18:0); Ethanol; Formaldehyde; Fe2+; Folate; D-Fructose; Fumarate; D-Glucose 1-phosphate; Alpha-D-Galactose 1-phosphate; Galactitol; Reduced glutathione; D-Glucuronate; D-Glyceraldehyde; Glycine betaine; Glycolate; Glycerol; GMP; Guanine; Hydrogen sulfide; Protoheme; L-Histidine; 4-Hydroxyphenylacetate; Isocitrate; Myo-Inositol; KDO(2)-lipid IV(A); L-Lactate; D-Mannose 1-phosphate; L Methionine S oxide; Nitrogen; NMN; Nitrite; Nitric oxide; Phenylacetaldehyde; (R)-Pantothenate; Diphosphate; Sulfate; L-Tryptophan; L-Tyrosine; Spermidine; Urea; D-Ribose; D-Sorbitol; Shikimate; Sulfur; Thiamin; Trithionate; Xanthosine.

Boundary reactions, cytosol, leaves the system: 2-Octaprenyl-6-hydroxyphenol; 4-Hydroxy-benzyl alcohol; 5'-deoxyribose; Lipoate (protein bound).